Vesicle trafficking > post-Golgi trafficking > clathrin coated vesicle (CCV) machinery > CCV accessory factor activities
Marchantia polymorpha, MapMan bin assignment (PLAZA 5.0)

Identifier: 22.3.1.8
Parent bin: Vesicle trafficking > post-Golgi trafficking > clathrin coated vesicle (CCV) machinery
Child terms with annotated genes: Vesicle trafficking > post-Golgi trafficking > clathrin coated vesicle (CCV) machinery > CCV accessory factor activities > adaptor protein (ECA1/2) (1); Vesicle trafficking > post-Golgi trafficking > clathrin coated vesicle (CCV) machinery > CCV accessory factor activities > regulatory protein (MTV1) (1); Vesicle trafficking > post-Golgi trafficking > clathrin coated vesicle (CCV) machinery > CCV accessory factor activities > clathrin uncoating protein (AUL) (3)

Vesicle trafficking > post-Golgi trafficking > clathrin coated vesicle (CCV) machinery > CCV accessory factor activities > adaptor protein (ECA1/2) (1):
Mapoly0072s0094

Vesicle trafficking > post-Golgi trafficking > clathrin coated vesicle (CCV) machinery > CCV accessory factor activities > regulatory protein (MTV1) (1):
Mapoly0022s0096

Vesicle trafficking > post-Golgi trafficking > clathrin coated vesicle (CCV) machinery > CCV accessory factor activities > clathrin uncoating protein (AUL) (3):
Mapoly0097s0028, Mapoly0038s0006, Mapoly0085s0031
